Propanoate metabolism in Lachnospira pectinoschiza ERR1022401
Subsystem of AGORA2 Lachnospira pectinoschiza ERR1022401, a genome-scale metabolic model of Lachnospira pectinoschiza ERR1022401, version 2.01. It holds 4 reactions and 6 genes.
Reactions are grouped by the subsystem they have in other AGORA2 strains.

- Acetoacetate + ATP + CoA => Acetoacetyl-CoA + AMP + Diphosphate in the cytoplasm. Acetoacetyl Coenzyme A:Acetate Coa-Transferase (EC 6.2.1.16), encoded by unknown gene and (ERR1022401.contigs.RAST.CDS.2229 or ERR1022401.contigs.RAST.CDS.1893 or ERR1022401.contigs.RAST.CDS.650). Rhea 16120; KEGG R01357; MetaNetX MNXR95136.
- 2-Oxobutanoate + CoA => Formate + Propanoyl-CoA in the cytoplasm. 2-Oxobutanoate formate lyase (EC 2.3.1.54), encoded by ERR1022401.contigs.RAST.CDS.2441. MetaNetX MNXR3938.
- phosphate + Propanoyl-CoA => CoA + Propanoyl phosphate in the cytoplasm. Phosphate acetyltransferase (EC 2.3.1.8), encoded by ERR1022401.contigs.RAST.CDS.1046. MetaNetX MNXR4501.
- ADP + Propanoyl phosphate <=> ATP + Propionate in the cytoplasm. Propionate kinase (EC 2.7.2.1), encoded by ERR1022401.contigs.RAST.CDS.1045. MetaNetX MNXR4375.